Organism: Cinclus mexicanus. Proteins placed by automatic annotation (unreviewed entries).

Sub-pathway: L-cysteine from L-homocysteine and L-serine
Step 1 of 2: cystathionine beta-synthase (EC 4.2.1.22). Genes: Cbs_3 (CINMEX_R05907, A0A7L2JM93)
  L-homocysteine + L-serine = L,L-cystathionine + H2O [RHEA:10112]

Pathway: L-cysteine biosynthesis (amino-acid biosynthesis) in Cinclus mexicanus.
